Organism: Molothrus ater. Proteins placed by automatic annotation (unreviewed entries).

Sub-pathway: L-methionine from L-homocysteine (MetH route)
Step 1 of 1: methionine synthase (EC 2.1.1.13). Genes: Mtr_0 (MOLATE_R01187, A0A7L3V607)
  (6S)-5-methyl-5,6,7,8-tetrahydrofolate + L-homocysteine = (6S)-5,6,7,8-tetrahydrofolate + L-methionine [RHEA:11172]

Not placed at a step:
Other members. Genes: Bhmt (MOLATE_R15835, A0A7L3UWP1)

Pathway: L-methionine biosynthesis via de novo pathway (amino-acid biosynthesis) in Molothrus ater.
